Non-phosphorylated Entner-Doudoroff pathway in Sediminicoccus rosea KRV36

Genome GCF_023243115.1 (Alphaproteobacteria); 9 of 11 orthologous groups present.

- Gdh, Glucose 1-dehydrogenase (COG1063; EC 1.1.1.47): LHU95_RS13825 (WP_248707544.1, 295 aa), LHU95_RS14100 (WP_248707596.1, 331 aa), LHU95_RS15345 (WP_248707833.1, 329 aa)
  (1) D-glucose + NADP(+) = D-glucono-1,5-lactone + NADPH + H(+). (2) D-glucose + NAD(+) = D-glucono-1,5-lactone + NADH + H(+)
- Gld, Glucose 1-dehydrogenase (COG2303; EC 1.1.5.9): LHU95_RS04900 (WP_248710264.1, 531 aa), LHU95_RS11695 (WP_248707134.1, 541 aa), LHU95_RS17935 (WP_248708315.1, 564 aa)
  a quinone + D-glucose = D-glucono-1,5-lactone + a quinol
- Gnl, Gluconolactonase (COG3386; EC 3.1.1.17): LHU95_RS08300 (WP_248710898.1, 286 aa), LHU95_RS09925 (WP_248711202.1, 312 aa), LHU95_RS21015 (WP_248708912.1, 304 aa)
  D-glucono-1,5-lactone + H2O = D-gluconate + H(+)
- GntK, Gluconate kinase (COG3265; EC 2.7.1.12): LHU95_RS00140 (WP_248709366.1, 177 aa)
  D-gluconate + ATP = 6-phospho-D-gluconate + ADP + H(+)
- Gad, Gluconate dehydratase (COG4948; EC 4.2.1.39): LHU95_RS05835 (WP_248710432.1, 383 aa), LHU95_RS06505 (WP_248710560.1, 379 aa), LHU95_RS09830 (WP_248711184.1, 362 aa), LHU95_RS11235 (WP_248711447.1, 378 aa), LHU95_RS15855 (WP_248707932.1, 367 aa), LHU95_RS19920 (WP_283094271.1, 391 aa)
  D-gluconate = 2-dehydro-3-deoxy-D-gluconate + H2O
- CutA, Glyceraldehyde dehydrogenase large chain (COG1529; EC 1.2.99.8): LHU95_RS01255 (WP_248709565.1, 798 aa), LHU95_RS04495 (WP_248710186.1, 777 aa), LHU95_RS07640 (WP_248710771.1, 695 aa), LHU95_RS08335 (WP_248710904.1, 721 aa), LHU95_RS08450 (WP_248710923.1, 730 aa), LHU95_RS09900 (WP_248711197.1, 770 aa), LHU95_RS10035 (WP_248711221.1, 790 aa), LHU95_RS13060 (WP_248707399.1, 749 aa), LHU95_RS13195 (WP_248707426.1, 776 aa), LHU95_RS14640 (WP_248707693.1, 778 aa), LHU95_RS15895 (WP_248707940.1, 749 aa), LHU95_RS19505 (WP_248708616.1, 794 aa), LHU95_RS21375 (WP_248708975.1, 883 aa)
  D-glyceraldehyde + A + H2O = (R)-glycerate + AH2 + H(+)
- CutB, Glyceraldehyde dehydrogenase medium chain (COG1319; EC 1.2.99.8): LHU95_RS01245 (WP_248709563.1, 288 aa), LHU95_RS10040 (WP_248711222.1, 264 aa), LHU95_RS15900 (WP_248707941.1, 252 aa), LHU95_RS21380 (WP_248708976.1, 242 aa)
  D-glyceraldehyde + A + H2O = (R)-glycerate + AH2 + H(+)
- CutC, Glyceraldehyde dehydrogenase small chain (COG2080; EC 1.2.99.8): LHU95_RS01250 (WP_248709564.1, 177 aa), LHU95_RS07635 (WP_248710770.1, 151 aa), LHU95_RS08340 (WP_248710905.1, 152 aa), LHU95_RS08445 (WP_248710922.1, 155 aa), LHU95_RS10030 (WP_248711220.1, 167 aa), LHU95_RS15905 (WP_248707942.1, 352 aa), LHU95_RS21375 (WP_248708975.1, 883 aa)
  D-glyceraldehyde + A + H2O = (R)-glycerate + AH2 + H(+)
- GckA, Glycerate 2-kinase (COG2379; EC 2.7.1.165): LHU95_RS19660 (WP_248708647.1, 433 aa)
  (R)-glycerate + ATP = (2R)-2-phosphoglycerate + ADP + H(+)
Not found in this genome: GntF (COG1070), GarK (COG1929)
